Purine nucleoside salvage in Adhaeribacter pallidiroseus

Class: Purine metabolism. Proteins placed by automatic annotation (unreviewed entries).

Other members. Genes: punA (AHMF7616_00697, A0A369QFV2)
